L-lysine degradation via saccharopine pathway in Opisthorchis viverrini

Class: Amino-acid degradation. Proteins placed by automatic annotation (unreviewed entries).

Other members. Genes: T265_08833 (A0A074Z7U3), T265_11785 (A0A074Z881)
